S-adenosyl-L-methionine biosynthesis in Rhizobacter koreensis

Class: Amino-acid biosynthesis. Proteins placed by automatic annotation (unreviewed entries).

Sub-pathway: S-adenosyl-L-methionine from L-methionine
Step 1 of 1: methionine adenosyltransferase (EC 2.5.1.6). Genes: metK (HQN59_07015, A0A7Y6TVY3)
  L-methionine + ATP + H2O = S-adenosyl-L-methionine + phosphate + diphosphate [RHEA:21080]
